Protein homeostasis > protein quality control > Hsp90 chaperone system > chaperone (Hsp90)
Populus trichocarpa, MapMan bin assignment (PLAZA 5.0)

Identifier: 19.1.6.1
Parent bin: Protein homeostasis > protein quality control > Hsp90 chaperone system

Genes assigned to this bin (12):
LOC7463634, Potri.002G020249, LOC7494528, Potri.003G131925, LOC7471691, LOC7484925, LOC7482236, LOC7483910, LOC7455993, LOC18106465, LOC18105997, LOC7478686
